Organism: Sphingomonas rubra. Proteins placed by automatic annotation (unreviewed entries).

Sub-pathway: L-histidine from 5-phospho-alpha-D-ribose 1-diphosphate
Step 1 of 9: ATP phosphoribosyltransferase (EC 2.4.2.17). Genes: hisG (SAMN04488241_109158, A0A1I5TY41)
  1-(5-phospho-beta-D-ribosyl)-ATP + diphosphate = 5-phospho-alpha-D-ribose 1-diphosphate + ATP [RHEA:18473]
Step 2 of 9: phosphoribosyl-ATP diphosphatase (EC 3.6.1.31). Genes: hisE (SAMN04488241_11056, A0A1I5U2K6)
  1-(5-phospho-beta-D-ribosyl)-ATP + H2O = 1-(5-phospho-beta-D-ribosyl)-5'-AMP + diphosphate + H(+) [RHEA:22828]
Step 3 of 9: phosphoribosyl-AMP cyclohydrolase (EC 3.5.4.19); phosphoribosyl-ATP diphosphatase (EC 3.6.1.31). Genes: SAMN04488241_10124 (A0A1I5PIH7)
  1-(5-phospho-beta-D-ribosyl)-5'-AMP + H2O = 1-(5-phospho-beta-D-ribosyl)-5-[(5-phospho-beta-D-ribosylamino)methylideneamino]imidazole-4-carboxamide [RHEA:20049]
  1-(5-phospho-beta-D-ribosyl)-ATP + H2O = 1-(5-phospho-beta-D-ribosyl)-5'-AMP + diphosphate + H(+) [RHEA:22828]
Step 4 of 9: 1-(5-phosphoribosyl)-5-[(5-phosphoribosylamino)methylideneamino]imidazole-4-carboxamide isomerase (EC 5.3.1.16). Genes: hisA (SAMN04488241_11054, A0A1I5U2H2)
  1-(5-phospho-beta-D-ribosyl)-5-[(5-phospho-beta-D-ribosylamino)methylideneamino]imidazole-4-carboxamide = 5-[(5-phospho-1-deoxy-D-ribulos-1-ylimino)methylamino]-1-(5-phospho-beta-D-ribosyl)imidazole-4-carboxamide [RHEA:15469]
Step 5 of 9: imidazole glycerol-phosphate synthase (EC 4.3.2.10). Genes: hisF (SAMN04488241_11055, A0A1I5U2V0)
  5-[(5-phospho-1-deoxy-D-ribulos-1-ylimino)methylamino]-1-(5-phospho-beta-D-ribosyl)imidazole-4-carboxamide + L-glutamine = D-erythro-1-(imidazol-4-yl)glycerol 3-phosphate + 5-amino-1-(5-phospho-beta-D-ribosyl)imidazole-4-carboxamide + L-glutamate + H(+) [RHEA:24793]
Step 5 of 9: imidazole glycerol-phosphate synthase (EC 4.3.2.10); glutaminase (EC 3.5.1.2). Genes: hisH (SAMN04488241_11053, A0A1I5U2I6)
  5-[(5-phospho-1-deoxy-D-ribulos-1-ylimino)methylamino]-1-(5-phospho-beta-D-ribosyl)imidazole-4-carboxamide + L-glutamine = D-erythro-1-(imidazol-4-yl)glycerol 3-phosphate + 5-amino-1-(5-phospho-beta-D-ribosyl)imidazole-4-carboxamide + L-glutamate + H(+) [RHEA:24793]
  L-glutamine + H2O = L-glutamate + NH4(+) [RHEA:15889]
Step 6 of 9: imidazoleglycerol-phosphate dehydratase (EC 4.2.1.19). Genes: hisB (SAMN04488241_11052, A0A1I5U2H4)
  D-erythro-1-(imidazol-4-yl)glycerol 3-phosphate = 3-(imidazol-4-yl)-2-oxopropyl phosphate + H2O [RHEA:11040]
Step 7 of 9: histidinol-phosphate transaminase (EC 2.6.1.9). Genes: hisC (SAMN04488241_103159, A0A1I5RCR8)
  L-histidinol phosphate + 2-oxoglutarate = 3-(imidazol-4-yl)-2-oxopropyl phosphate + L-glutamate [RHEA:23744]
Step 9 of 9: histidinol dehydrogenase (EC 1.1.1.23). Genes: hisD (SAMN04488241_109157, A0A1I5TYW4)
  L-histidinol + 2 NAD(+) + H2O = L-histidine + 2 NADH + 3 H(+) [RHEA:20641]

Pathway: L-histidine biosynthesis (amino-acid biosynthesis) in Sphingomonas rubra.
